One subsystem of EMBL GEMs Chlorobaculum limnaeum DSM 1677, a genome-scale metabolic model of Chlorobaculum limnaeum DSM 1677: 4 reactions and 3 genes.
The model file names no subsystems; reactions are grouped by the subsystem or pathway that their identifiers have in BiGG, VMH, KEGG or MetaCyc, so a group may be only a fragment of its pathway.

- Agmatine + H2O -> H+ + Ammonium + N-Carbamoylputrescine in the cytosol. Agmatine deaminase (EC 3.5.3.12), encoded by WP_069808922.1.
- 2 H+ + 2 H2O + N-Carbamoylputrescine -> Bicarbonate + Ammonium + Putrescine in the cytosol. N-carbamoylputrescine amidohydrolase, encoded by WP_069808924.1.
- CO2 + 5,10-Methylenetetrahydrofolate + NADH + Ammonium -> Glycine + NAD+ + 5,6,7,8-Tetrahydrofolate in the cytosol. GLYCL 2 (EC 2.1.2.10), encoded by WP_069808755.1.
- 3 Menaquinol 8 [cytosol] + 2 H+ [periplasm] + Nitrite [periplasm] -> 3 Menaquinone 8 [cytosol] + 2 H2O [periplasm] + Ammonium [periplasm]. Nitrite Reductase (Menaquinole-8, periplasm), no gene assigned.

Genes: WP_069808922.1, WP_069808924.1, WP_069808755.1

Subsystem: Nitrogen metabolism